Secondary metabolism > terpenoids > methylerythritol phosphate (MEP) pathway > 4-diphosphocytidyl-2-C-methyl-D-erythritol kinase
Physcomitrium patens, MapMan bin assignment (MapMan store resource 542)

Identifier: 9.1.2.5
Parent bin: Secondary metabolism > terpenoids > methylerythritol phosphate (MEP) pathway

Genes assigned to this bin (1):
- pp3c26_490v3.1
